Toluene degradation - Rhizobium rhizogenes K84
KEGG pathway ara00623
Organism: Rhizobium rhizogenes K84 (Prokaryotes > Bacteria > Alphaproteobacteria > Rhizobium)
Projected from a reference pathway through KEGG orthologs, so not all of it need apply to this organism.
Class: Metabolism > Xenobiotics biodegradation and metabolism

## Reactions
* 3-Cresol => 2,3-Dihydroxytoluene. 3-Cresol + Oxygen + NADPH + H+ <=> 2,3-Dihydroxytoluene + NADP+ + H2O (R03566, EC 1.14.13.7). Catalysed by phenol 2-monooxygenase (NADPH): Arad_7218.
* 4-Methylcatechol => 3-Methyl-cis,cis-hexadienedioate. 4-Methylcatechol + Oxygen <=> 3-Methyl-cis,cis-hexadienedioate (R05299, EC 1.13.11.1). Catalysed by catechol 1,2-dioxygenase: catA (Arad_12211).
* 3-Methyl-cis,cis-hexadienedioate => 4-Methylmuconolactone. 4-Methylmuconolactone <=> 3-Methyl-cis,cis-hexadienedioate (R05300, EC 5.5.1.1). Catalysed by muconate cycloisomerase: Arad_12213.
* 3-Methyl-cis,cis-hexadienedioate <=> 3-Methylmuconolactone (R09229, EC 5.5.1.1). Catalysed by muconate cycloisomerase: Arad_12213.
* 3-Chloro-2-methyldienelactone => 3-Chloro-2-methylmaleylacetate. 3-Chloro-2-methyldienelactone + H2O <=> 3-Chloro-2-methylmaleylacetate (R09220, EC 3.1.1.45). Catalysed by carboxymethylenebutenolidase: Arad_2932, Arad_4085.
* 2-Chloro-5-methyl-cis-dienelactone => 2-Chloro-5-methylmaleylacetate. 2-Chloro-5-methyl-cis-dienelactone + H2O <=> 2-Chloro-5-methylmaleylacetate (R09222, EC 3.1.1.45). Catalysed by carboxymethylenebutenolidase: Arad_2932, Arad_4085.
* 2-Chloro-5-methylmaleylacetate => 5-Methylmaleylacetate. 2-Chloro-5-methylmaleylacetate + NADH + H+ <=> 5-Methylmaleylacetate + NAD+ + Hydrochloric acid (R09223, EC 1.3.1.32). Catalysed by maleylacetate reductase: Arad_7158.
* 5-Methylmaleylacetate => 2-Methyl-3-oxoadipate. 5-Methylmaleylacetate + NADH + H+ <=> 2-Methyl-3-oxoadipate + NAD+ (R09224, EC 1.3.1.32). Catalysed by maleylacetate reductase: Arad_7158.
